Organism: Cladophialophora immunda. Proteins placed by automatic annotation (unreviewed entries).

Member: very-long-chain (3R)-3-hydroxyacyl-CoA dehydratase (EC 4.2.1.134). Genes: PV07_00331 (A0A0D2CUE0)
  a very-long-chain (3R)-3-hydroxyacyl-CoA = a very-long-chain (2E)-enoyl-CoA + H2O [RHEA:45812]
Member: very-long-chain 3-oxoacyl-CoA reductase (EC 1.1.1.330). Genes: PV07_04546 (A0A0D2CT25)
  a very-long-chain (3R)-3-hydroxyacyl-CoA + NADP(+) = a very-long-chain 3-oxoacyl-CoA + NADPH + H(+) [RHEA:48680]

Pathway: fatty acid biosynthesis (lipid metabolism) in Cladophialophora immunda.
